Organism: Arabidopsis thaliana

Receptors in cell-cell communication lists:
- AT4G37220: listed by PlantPhoneDB; from STRING

Ligand: GASA6
Protein name: Gibberellin-regulated protein 6